Pyridoxal 5'-phosphate biosynthesis in Schaalia turicensis ACS-279-V-Col4

Class: Cofactor biosynthesis. Proteins placed by automatic annotation (unreviewed entries).

Member: pyridoxal 5'-phosphate synthase (glutamine hydrolyzing) (EC 4.3.3.6). Genes: pdxS (HMPREF9241_00904, K0Z2E2)
  aldehydo-D-ribose 5-phosphate + D-glyceraldehyde 3-phosphate + L-glutamine = pyridoxal 5'-phosphate + L-glutamate + phosphate + 3 H2O + H(+) [RHEA:31507]
Member: pyridoxal 5'-phosphate synthase (glutamine hydrolyzing) (EC 4.3.3.6); glutaminase (EC 3.5.1.2). Genes: pdxT (HMPREF9241_00903, K0YS32)
  aldehydo-D-ribose 5-phosphate + D-glyceraldehyde 3-phosphate + L-glutamine = pyridoxal 5'-phosphate + L-glutamate + phosphate + 3 H2O + H(+) [RHEA:31507]
  L-glutamine + H2O = L-glutamate + NH4(+) [RHEA:15889]
